Organism: Eucalyptus grandis
Source: MapMan bin assignment (MapMan 3, Phytozome 201)

Genes assigned to this bin (14):
EUGRSUZ_B00941 EUGRSUZ_L03031 EUGRSUZ_B01036 LOC104422537 LOC104440598 LOC104453926 LOC104432694 LOC104422322 LOC104434604 LOC104421913 EUGRSUZ_B01051 LOC104435351 LOC104422476 LOC104426435

MapMan bin: PS > calvin cycle > rubisco interacting
Identifier: 1.3.13
Parent bin: PS > calvin cycle
